MapMan bin: Lipid metabolism > sphingolipid biosynthesis > delta-4 sphingolipid desaturase (DSD)
Species: Panicum hallii
Database: MapMan bin assignment (PLAZA 5.0)
Identifier: 5.4.5
Parent bin: Lipid metabolism > sphingolipid biosynthesis

Genes assigned to this bin (1):
- Pahal.7G230200
